Cellular respiration > glycolysis > cytosolic glycolysis > phosphoglycerate mutase
Spirodela polyrhiza, MapMan bin assignment (MapMan store resource 545)

Identifier: 2.1.1.6
Parent bin: Cellular respiration > glycolysis > cytosolic glycolysis

Genes assigned to this bin (2):
- spipo5g0047100
- spipo3g0048100
